Gluconeogenesis in Citrobacter rodentium ICC168

Class: Carbohydrate biosynthesis. Proteins placed by automatic annotation (unreviewed entries).

Member: fructose-bisphosphatase (EC 3.1.3.11). Genes: fbp (ROD_32931, D2TN67)
  beta-D-fructose 1,6-bisphosphate + H2O = beta-D-fructose 6-phosphate + phosphate [RHEA:11064]
Member: pyruvate, water dikinase (EC 2.7.9.2). Genes: ppsA (ROD_13541, D2TGV5)
  pyruvate + ATP + H2O = phosphoenolpyruvate + AMP + phosphate + 2 H(+) [RHEA:11364]
Member: glucose-6-phosphate isomerase (EC 5.3.1.9). Genes: pgi (ROD_37251, D2TSN9)
  alpha-D-glucose 6-phosphate = beta-D-fructose 6-phosphate [RHEA:11816]
Member: triose-phosphate isomerase (EC 5.3.1.1). Genes: tpiA (ROD_50521, D2TTM2), tpiA (ROD_38281, D2TU66)
  D-glyceraldehyde 3-phosphate = dihydroxyacetone phosphate [RHEA:18585]
Member: phosphoenolpyruvate carboxykinase (ATP) (EC 4.1.1.49). Genes: pckA (ROD_44211, D2TLN6)
  oxaloacetate + ATP = phosphoenolpyruvate + ADP + CO2 [RHEA:18617]
